Organism: Winogradskyella sediminis. Proteins placed by automatic annotation (unreviewed entries).

Sub-pathway: L-histidine from 5-phospho-alpha-D-ribose 1-diphosphate
Step 1 of 9: ATP phosphoribosyltransferase (EC 2.4.2.17). Genes: hisG (SAMN04489797_0033, A0A1H1LN17)
  1-(5-phospho-beta-D-ribosyl)-ATP + diphosphate = 5-phospho-alpha-D-ribose 1-diphosphate + ATP [RHEA:18473]
Step 3 of 9: phosphoribosyl-AMP cyclohydrolase (EC 3.5.4.19); phosphoribosyl-ATP diphosphatase (EC 3.6.1.31). Genes: hisI (SAMN04489797_0026, A0A1H1LP85)
  1-(5-phospho-beta-D-ribosyl)-5'-AMP + H2O = 1-(5-phospho-beta-D-ribosyl)-5-[(5-phospho-beta-D-ribosylamino)methylideneamino]imidazole-4-carboxamide [RHEA:20049]
  1-(5-phospho-beta-D-ribosyl)-ATP + H2O = 1-(5-phospho-beta-D-ribosyl)-5'-AMP + diphosphate + H(+) [RHEA:22828]
Step 4 of 9: 1-(5-phosphoribosyl)-5-[(5-phosphoribosylamino)methylideneamino]imidazole-4-carboxamide isomerase (EC 5.3.1.16). Genes: hisA (SAMN04489797_0028, A0A1H1LN45)
  1-(5-phospho-beta-D-ribosyl)-5-[(5-phospho-beta-D-ribosylamino)methylideneamino]imidazole-4-carboxamide = 5-[(5-phospho-1-deoxy-D-ribulos-1-ylimino)methylamino]-1-(5-phospho-beta-D-ribosyl)imidazole-4-carboxamide [RHEA:15469]
Step 5 of 9: imidazole glycerol-phosphate synthase (EC 4.3.2.10). Genes: hisF (SAMN04489797_0027, A0A1H1LPC6)
  5-[(5-phospho-1-deoxy-D-ribulos-1-ylimino)methylamino]-1-(5-phospho-beta-D-ribosyl)imidazole-4-carboxamide + L-glutamine = D-erythro-1-(imidazol-4-yl)glycerol 3-phosphate + 5-amino-1-(5-phospho-beta-D-ribosyl)imidazole-4-carboxamide + L-glutamate + H(+) [RHEA:24793]
Step 5 of 9: imidazole glycerol-phosphate synthase (EC 4.3.2.10); glutaminase (EC 3.5.1.2). Genes: hisH (SAMN04489797_0029, A0A1H1LPS1)
  5-[(5-phospho-1-deoxy-D-ribulos-1-ylimino)methylamino]-1-(5-phospho-beta-D-ribosyl)imidazole-4-carboxamide + L-glutamine = D-erythro-1-(imidazol-4-yl)glycerol 3-phosphate + 5-amino-1-(5-phospho-beta-D-ribosyl)imidazole-4-carboxamide + L-glutamate + H(+) [RHEA:24793]
  L-glutamine + H2O = L-glutamate + NH4(+) [RHEA:15889]
Step 6 of 9: imidazoleglycerol-phosphate dehydratase (EC 4.2.1.19); histidinol-phosphatase (EC 3.1.3.15). Genes: hisB (SAMN04489797_0030, A0A1H1LMS2)
  D-erythro-1-(imidazol-4-yl)glycerol 3-phosphate = 3-(imidazol-4-yl)-2-oxopropyl phosphate + H2O [RHEA:11040]
  L-histidinol phosphate + H2O = L-histidinol + phosphate [RHEA:14465]
Step 7 of 9: histidinol-phosphate transaminase (EC 2.6.1.9). Genes: hisC (SAMN04489797_0031, A0A1H1LPZ2)
  L-histidinol phosphate + 2-oxoglutarate = 3-(imidazol-4-yl)-2-oxopropyl phosphate + L-glutamate [RHEA:23744]
Step 9 of 9: histidinol dehydrogenase (EC 1.1.1.23). Genes: hisD (SAMN04489797_0032, A0A1H1LMY8)
  L-histidinol + 2 NAD(+) + H2O = L-histidine + 2 NADH + 3 H(+) [RHEA:20641]

Pathway: L-histidine biosynthesis (amino-acid biosynthesis) in Winogradskyella sediminis.
